A KEGG organism pathway
Organism: Erysipelothrix larvae (Prokaryotes > Bacteria > other Bacillota > Erysipelothrix)
The steps and any description are KEGG's general ones. This genome's genes are matched to them by orthology.

[Reaction sequence 1 (genes listed for only part of it)]
1. Malonyl-[acyl-carrier protein] => Malonyl-[acp] methyl ester. Reaction R09543. No gene is listed for this step.
2. Malonyl-[acp] methyl ester => 3-Ketoglutaryl-[acp] methyl ester. Malonyl-[acp] methyl ester + Malonyl-[acyl-carrier protein] <=> 3-Ketoglutaryl-[acp] methyl ester + CO2 + Acyl-carrier protein (R10115, EC 2.3.1.179). Catalysed by 3-oxoacyl-[acyl-carrier-protein] synthase II: AOC36_10505.
3. 3-Ketoglutaryl-[acp] methyl ester => 3-Hydroxyglutaryl-[acp] methyl ester. 3-Ketoglutaryl-[acp] methyl ester + NADPH + H+ <=> 3-Hydroxyglutaryl-[acp] methyl ester + NADP+ (R10116, EC 1.1.1.100). Catalysed by 3-oxoacyl-[acyl-carrier protein] reductase: AOC36_10510.
4. 3-Hydroxyglutaryl-[acp] methyl ester => Enoylglutaryl-[acp] methyl ester. 3-Hydroxyglutaryl-[acp] methyl ester <=> Enoylglutaryl-[acp] methyl ester + H2O (R10117, EC 4.2.1.59). Catalysed by 3-hydroxyacyl-[acyl-carrier-protein] dehydratase: AOC36_10500.
5. Enoylglutaryl-[acp] methyl ester => Glutaryl-[acp] methyl ester. Reaction R10118. No gene is listed for this step.
6. Glutaryl-[acp] methyl ester => 3-Ketopimeloyl-[acp] methyl ester. Glutaryl-[acp] methyl ester + Malonyl-[acyl-carrier protein] <=> 3-Ketopimeloyl-[acp] methyl ester + CO2 + Acyl-carrier protein (R10119, EC 2.3.1.179). Catalysed by 3-oxoacyl-[acyl-carrier-protein] synthase II: AOC36_10505.
7. 3-Ketopimeloyl-[acp] methyl ester => 3-Hydroxypimeloyl-[acp] methyl ester. 3-Ketopimeloyl-[acp] methyl ester + NADPH + H+ <=> 3-Hydroxypimeloyl-[acp] methyl ester + NADP+ (R10120, EC 1.1.1.100). Catalysed by 3-oxoacyl-[acyl-carrier protein] reductase: AOC36_10510.
8. 3-Hydroxypimeloyl-[acp] methyl ester => Enoylpimeloyl-[acp] methyl ester. 3-Hydroxypimeloyl-[acp] methyl ester <=> Enoylpimeloyl-[acp] methyl ester + H2O (R10121, EC 4.2.1.59). Catalysed by 3-hydroxyacyl-[acyl-carrier-protein] dehydratase: AOC36_10500.
9. Enoylpimeloyl-[acp] methyl ester => Pimeloyl-[acyl-carrier protein] methyl ester. Reaction R10122. No gene is listed for this step.
10. Pimeloyl-[acyl-carrier protein] methyl ester => Pimeloyl-[acyl-carrier protein]. Reaction R09725. No gene is listed for this step.

[Further reactions]
  Biotin => Biotinyl-5'-AMP. ATP + Biotin <=> Diphosphate + Biotinyl-5'-AMP (R01074, EC 6.3.4.15). Catalysed by BirA family transcriptional regulator, biotin operon repressor / biotin---[acetyl-CoA-carboxylase] ligase: AOC36_09170.
  Biotinyl-5'-AMP => Holo-[carboxylase]. Biotinyl-5'-AMP + Apo-[carboxylase] <=> AMP + Holo-[carboxylase] (R05145, EC 6.3.4.15). Catalysed by BirA family transcriptional regulator, biotin operon repressor / biotin---[acetyl-CoA-carboxylase] ligase: AOC36_09170.

This pathway is Biotin metabolism - Erysipelothrix larvae.
KEGG pathway erl00780
Class: Metabolism > Metabolism of cofactors and vitamins
